Transport in Dissulfuribacter thermophilus S69
Subsystem of EMBL GEMs Dissulfuribacter thermophilus S69, a genome-scale metabolic model of Dissulfuribacter thermophilus S69. It holds 37 reactions and 22 genes.
The model file names no subsystems; reactions are grouped by the subsystem or pathway that their identifiers have in BiGG, VMH, KEGG or MetaCyc, so a group may be only a fragment of its pathway.

1. 2 Phosphoglycolate transport inout via proton symport
   H+ [extracellular space] + 2-Phosphoglycolate [extracellular space] <-> 2-Phosphoglycolate [cytosol] + H+ [cytosol]

2. 5 Methylthio D ribose transport inout via proton symport
   5-Methylthio-D-ribose [extracellular space] + H+ [extracellular space] <-> 5-Methylthio-D-ribose [cytosol] + H+ [cytosol]

3. Agmatine/putrescine antiporter (periplasm)
   Putrescine [cytosol] + Agmatine [periplasm] <-> Agmatine [cytosol] + Putrescine [periplasm]

4. L aspartate reversible transport via proton symport
   L-Aspartate [extracellular space] + H+ [extracellular space] <-> L-Aspartate [cytosol] + H+ [cytosol]
   Genes: WP_067620124.1

5. Cadminum transport out via antiport
   Cadmium [cytosol] + H+ [extracellular space] + Potassium [extracellular space] -> H+ [cytosol] + Potassium [cytosol] + Cadmium [extracellular space]
   Genes: WP_067615725.1

6. Citrate transport in via Ni complex
   Citrate [extracellular space] + H+ [extracellular space] + Nickel [extracellular space] -> Citrate [cytosol] + H+ [cytosol] + Nickel [cytosol]

7. Cobalt (Co+2) transport via diffusion (extracellular to cytoplasm)
   Co2+ [cytosol] <-> Co2+ [extracellular space]
   Genes: WP_067617239.1

8. Cytosine transport in via proton symport
   Cytosine [extracellular space] + H+ [extracellular space] -> Cytosine [cytosol] + H+ [cytosol]

9. Copper export via ATPase, EC 3.6.3.4
   ATP [cytosol] + Cu2+ [cytosol] + H2O [cytosol] -> ADP [cytosol] + H+ [cytosol] + Phosphate [cytosol] + Cu2+ [extracellular space]
   Genes: WP_067616537.1 or WP_067619796.1

10. D-alanine transport via proton symport
   D-Alanine [extracellular space] + H+ [extracellular space] <-> D-Alanine [cytosol] + H+ [cytosol]
   Genes: WP_067615996.1

11. Dodecanoate transport via proton symport
   Dodecanoate (n-C12:0) [periplasm] + H+ [periplasm] -> Dodecanoate (n-C12:0) [cytosol] + H+ [cytosol]

12. D-serine transport via proton symport
   H+ [extracellular space] + D-Serine [extracellular space] <-> H+ [cytosol] + D-Serine [cytosol]
   Genes: WP_067615996.1

13. Iron (II) transport via ABC system
   ATP [cytosol] + H2O [cytosol] + Fe2+ [extracellular space] -> ADP [cytosol] + Fe2+ [cytosol] + H+ [cytosol] + Phosphate [cytosol]
   Genes: WP_067616035.1 or WP_067620571.1 or (WP_067616035.1 and WP_067619483.1)

14. D-fructose transport via PEP:Pyr PTS
   Phosphoenolpyruvate [cytosol] + D-Fructose [extracellular space] -> D-Fructose 1-phosphate [cytosol] + Pyruvate [cytosol]
   Genes: WP_067619938.1

15. D-galacturonate transport via proton symport, reversible
   D-Galacturonate [extracellular space] + H+ [extracellular space] <-> D-Galacturonate [cytosol] + H+ [cytosol]
   Genes: WP_067615315.1

16. D-glucuronate transport via proton symport, reversible
   D-Glucuronate [extracellular space] + H+ [extracellular space] <-> D-Glucuronate [cytosol] + H+ [cytosol]
   Genes: WP_067615315.1

17. L glutamate transport via proton symport  reversible
   L-Glutamate [extracellular space] + H+ [extracellular space] <-> L-Glutamate [cytosol] + H+ [cytosol]
   Genes: WP_067620124.1

18. Na+/glutamate symport
   L-Glutamate [extracellular space] + Sodium [extracellular space] -> L-Glutamate [cytosol] + Sodium [cytosol]
   Genes: WP_067620124.1

19. Glycerol-3-phosphate : phosphate antiporter
   Phosphate [cytosol] + Glycerol 3-phosphate [extracellular space] -> Glycerol 3-phosphate [cytosol] + Phosphate [extracellular space]

20. Hexadecanoate transport via proton symport
   H+ [periplasm] + Hexadecanoate (n-C16:0) [periplasm] -> H+ [cytosol] + Hexadecanoate (n-C16:0) [cytosol]
   Genes: WP_067615614.1

21. Ydroxyphenylacetate transport in via proton symporter
   H+ [extracellular space] + 4-Hydroxyphenylacetate [extracellular space] <-> H+ [cytosol] + 4-Hydroxyphenylacetate [cytosol]

22. Indoleacetaldehyde transport  extracellular
   Indole 3 acetaldehyde [cytosol] <-> Indole 3 acetaldehyde [extracellular space]

23. Potassium transport via uniport (facilitated diffusion)
   Potassium [extracellular space] -> Potassium [cytosol]
   Genes: WP_067617914.1

24. L lysine transport out via proton antiport reversible
   L-Lysine [cytosol] + H+ [extracellular space] -> H+ [cytosol] + L-Lysine [extracellular space]
   Genes: WP_083186768.1

25. Magnesium transport via ABC system, EC 3.6.3.2
   ATP [cytosol] + H2O [cytosol] + Magnesium [extracellular space] -> ADP [cytosol] + H+ [cytosol] + Magnesium [cytosol] + Phosphate [cytosol]
   Genes: WP_067618381.1

26. Magnesium transport in/out via permease (no H+)
   Magnesium [extracellular space] -> Magnesium [cytosol]
   Genes: WP_067617239.1

27. Ammonia ireversible transport (periplasm)
   H+ [periplasm] + Ammonium [periplasm] -> H+ [cytosol] + Ammonium [cytosol]
   Genes: WP_067617959.1

28. O-antigen unit (O5) translocase
   H+ [periplasm] + Undecaprenyl diphosphate galactose-rhamnose-mannose-abequose-acetyl [cytosol] -> H+ [cytosol] + Undecaprenyl diphosphate galactose-rhamnose-mannose-abequose-acetyl [periplasm]

29. O-antigen unit (O5) translocase
   Undecaprenyl diphosphate galactose-rhamnose-mannose-abequose-acetyl [periplasm] -> Undecaprenyl diphosphate galactose-rhamnose-mannose-abequose-acetyl [extracellular space]

30. Octadecanoate transport via proton symport
   H+ [periplasm] + Octadecanoate (n-C18:0) [periplasm] -> H+ [cytosol] + Octadecanoate (n-C18:0) [cytosol]
   Genes: WP_067618649.1

31. Octadecenoate transport via proton symport
   H+ [periplasm] + Octadecenoate (n-C18:1) [periplasm] -> H+ [cytosol] + Octadecenoate (n-C18:1) [cytosol]
   Genes: WP_067618649.1

32. PACt2r
   H+ [extracellular space] + Phenylacetic acid [extracellular space] <-> H+ [cytosol] + Phenylacetic acid [cytosol]

33. Phosphate transport via ABC system, EC 3.6.3.27
   ATP [cytosol] + H2O [cytosol] + Phosphate [extracellular space] -> ADP [cytosol] + H+ [cytosol] + 2 Phosphate [cytosol]
   Genes: WP_067619008.1 and WP_067619011.1 and WP_083186671.1 and WP_083186714.1

34. Sulfate transport in via proton symport
   H+ [extracellular space] + Sulfate [extracellular space] -> H+ [cytosol] + Sulfate [cytosol]
   Genes: WP_067619500.1

35. Sulfur diffusion
   Sulfur [extracellular space] <-> Sulfur [cytosol]
   Genes: none (spontaneous)

36. Tetradecanoate transport via proton symport
   H+ [periplasm] + Tetradecanoate (n-C14:0) [periplasm] -> H+ [cytosol] + Tetradecanoate (n-C14:0) [cytosol]

37. Zinc transport out via antiport
   Zinc [cytosol] + H+ [extracellular space] + Potassium [extracellular space] -> H+ [cytosol] + Potassium [cytosol] + Zinc [extracellular space]
   Genes: WP_067615725.1